Pantothenate and CoA biosynthesis - Anaerobacillus isosaccharinicus
KEGG pathway aia00770
Organism: Anaerobacillus isosaccharinicus (Prokaryotes > Bacteria > Bacilli > Anaerobacillus)
Projected from a reference pathway through KEGG orthologs, so not all of it need apply to this organism.
Class: Metabolism > Metabolism of cofactors and vitamins

Pantothenate biosynthesis, valine/L-aspartate => pantothenate (module M00119, complete in this genome)
1. L-Valine <=> 3-Methyl-2-oxobutanoic acid. L-Valine + 2-Oxoglutarate <=> 3-Methyl-2-oxobutanoic acid + L-Glutamate (R01214, EC 2.6.1.42). Catalysed by branched-chain amino acid aminotransferase: AWH56_023340.
2. 3-Methyl-2-oxobutanoic acid => 2-Dehydropantoate. 5,10-Methylenetetrahydrofolate + 3-Methyl-2-oxobutanoic acid + H2O <=> Tetrahydrofolate + 2-Dehydropantoate (R01226, EC 2.1.2.11). Catalysed by 3-methyl-2-oxobutanoate hydroxymethyltransferase: panB (AWH56_024725).
3. 2-Dehydropantoate <=> (R)-Pantoate. (R)-Pantoate + NADP+ <=> 2-Dehydropantoate + NADPH + H+ (R02472, EC 1.1.1.169). Catalysed by 2-dehydropantoate 2-reductase: AWH56_016740.
4. New starting compound: L-Aspartate => beta-Alanine. L-Aspartate <=> beta-Alanine + CO2 (R00489, EC 4.1.1.11). Catalysed by aspartate 1-decarboxylase: panD (AWH56_024715).
5. (R)-Pantoate + beta-Alanine => Pantothenate. ATP + (R)-Pantoate + beta-Alanine <=> AMP + Diphosphate + Pantothenate (R02473, EC 6.3.2.1). Catalysed by pantoate--beta-alanine ligase: panC (AWH56_024720).

Coenzyme A biosynthesis, pantothenate => CoA (module M00120, complete in this genome)
1. Pantothenate => D-4'-Phosphopantothenate. ATP + Pantothenate <=> ADP + D-4'-Phosphopantothenate (R03018, EC 2.7.1.33). Catalysed by type III pantothenate kinase: AWH56_007675.
2. D-4'-Phosphopantothenate => (R)-4'-Phosphopantothenoyl-L-cysteine. CTP + D-4'-Phosphopantothenate + L-Cysteine <=> CMP + Diphosphate + (R)-4'-Phosphopantothenoyl-L-cysteine (R04231, EC 6.3.2.5). Catalysed by phosphopantothenoylcysteine decarboxylase / phosphopantothenate---cysteine ligase: coaBC (AWH56_017010).
3. (R)-4'-Phosphopantothenoyl-L-cysteine => Pantetheine 4'-phosphate. (R)-4'-Phosphopantothenoyl-L-cysteine <=> Pantetheine 4'-phosphate + CO2 (R03269, EC 4.1.1.36). Catalysed by phosphopantothenoylcysteine decarboxylase / phosphopantothenate---cysteine ligase: coaBC.
4. Pantetheine 4'-phosphate <=> Dephospho-CoA. ATP + Pantetheine 4'-phosphate <=> Diphosphate + Dephospho-CoA (R03035, EC 2.7.7.3). Catalysed by pantetheine-phosphate adenylyltransferase: coaD (AWH56_016690).
5. Dephospho-CoA => CoA. ATP + Dephospho-CoA <=> ADP + CoA (R00130, EC 2.7.1.24). Catalysed by dephospho-CoA kinase: coaE (AWH56_014360).

Further reactions
* 3-Aminopropanal => beta-Alanine. 3-Aminopropanal + NAD+ + H2O <=> beta-Alanine + NADH + H+ (R00904, EC 1.2.1.3). Catalysed by aldehyde dehydrogenase (NAD+): AWH56_013160.
* CoA + Apo-[acyl-carrier protein] => Acyl-carrier protein + Adenosine 3',5'-bisphosphate. CoA + Apo-[acyl-carrier protein] <=> Adenosine 3',5'-bisphosphate + Acyl-carrier protein (R01625, EC 2.7.8.7). Catalysed by holo-[acyl-carrier protein] synthase: acpS (AWH56_009430).
* Pyruvate => (S)-2-Acetolactate. (S)-2-Acetolactate + CO2 <=> 2 Pyruvate (R00226, EC 2.2.1.6). Catalysed by acetolactate synthase I/II/III large subunit: AWH56_005590, ilvB (AWH56_014675); acetolactate synthase I/III small subunit: ilvN (AWH56_014680).
* (S)-2-Acetolactate => (R)-2,3-Dihydroxy-3-methylbutanoate. (R)-2,3-Dihydroxy-3-methylbutanoate + NADP+ <=> (S)-2-Acetolactate + NADPH + H+ (R04439, EC 1.1.1.86). Catalysed by ketol-acid reductoisomerase: ilvC (AWH56_014685).
* (R)-2,3-Dihydroxy-3-methylbutanoate => 3-Methyl-2-oxobutanoic acid. (R)-2,3-Dihydroxy-3-methylbutanoate <=> 3-Methyl-2-oxobutanoic acid + H2O (R04441, EC 4.2.1.9). Catalysed by dihydroxy-acid dehydratase: ilvD (AWH56_012865), ilvD (AWH56_014670).
* 3-Ureidopropionate => beta-Alanine. 3-Ureidopropionate + H2O <=> beta-Alanine + CO2 + Ammonia (R00905, EC 3.5.1.6). Catalysed by beta-ureidopropionase / N-carbamoyl-L-amino-acid hydrolase: AWH56_023195.
* Pantetheine => Pantetheine 4'-phosphate. ATP + Pantetheine <=> ADP + Pantetheine 4'-phosphate (R02971, EC 2.7.1.33). Catalysed by type III pantothenate kinase: AWH56_007675.
* N-((R)-Pantothenoyl)-L-cysteine => (R)-4'-Phosphopantothenoyl-L-cysteine. ATP + N-((R)-Pantothenoyl)-L-cysteine <=> ADP + (R)-4'-Phosphopantothenoyl-L-cysteine (R04391, EC 2.7.1.33). Catalysed by type III pantothenate kinase: AWH56_007675.

Modules complete in this genome
* Valine/isoleucine biosynthesis, pyruvate => valine / 2-oxobutanoate => isoleucine (M00019)
* Pantothenate biosynthesis, valine/L-aspartate => pantothenate (M00119)
* Coenzyme A biosynthesis, pantothenate => CoA (M00120)
